Complex: Predicted complex METTL2B-NAT16-TIGD3
Organism: Homo sapiens
Complex Portal accession: CPX-14041

Components:
TIGD3 (Tigger transposable element-derived protein 3, UniProt Q6B0B8)
METTL2B (tRNA N(3)-cytidine methyltransferase METTL2B, UniProt Q6P1Q9)
NAT16 (Histidine N-acetyltransferase, UniProt Q8N8M0)

hu.MAP: huMAP3_12544.1
Evidence: machine learning method evidence used in automatic assertion (ECO:0008004)